Menaquinone biosynthesis in Peteryoungia desertarenae ADMK78

Genome GCF_005860795.2 (Alphaproteobacteria); 5 of 12 orthologous groups present.

- MenH, 2-succinyl-6-hydroxy-2,4-cyclohexadiene-1-carboxylate synthase (COG0596; EC 4.2.99.20): FE840_RS00120 (WP_138288019.1, 334 aa), FE840_RS02080 (WP_138288519.1, 272 aa), FE840_RS02280 (WP_138288554.1, 307 aa), FE840_RS03555 (WP_138287143.1, 332 aa), FE840_RS05450 (WP_138285832.1, 262 aa), FE840_RS05955 (WP_138285752.1, 270 aa), FE840_RS10480 (WP_138288146.1, 291 aa), FE840_RS10730 (WP_138288070.1, 319 aa), FE840_RS12750 (WP_138288759.1, 259 aa), FE840_RS14980 (WP_246318787.1, 267 aa), FE840_RS16465 (WP_138286670.1, 258 aa), FE840_RS19385 (WP_138289789.1, 297 aa), FE840_RS19900 (WP_246318955.1, 589 aa)
  5-enolpyruvoyl-6-hydroxy-2-succinyl-cyclohex-3-ene-1-carboxylate = (1R,6R)-6-hydroxy-2-succinyl-cyclohexa-2,4-diene-1-carboxylate + pyruvate
- MenE/FadK, O-succinylbenzoic acid-CoA ligase (COG0318; EC 6.2.1.26): FE840_RS06750 (WP_138285600.1, 568 aa), FE840_RS07725 (WP_138285427.1, 578 aa), FE840_RS20145 (WP_138287655.1, 620 aa)
  2-succinylbenzoate + ATP + CoA = 2-succinylbenzoyl-CoA + AMP + diphosphate
- FadM, 1,4-dihydroxy-2-naphthoyl-CoA hydrolase (COG0824; EC 3.1.2.28): FE840_RS08755 (WP_138285245.1, 133 aa), FE840_RS13780 (WP_138286071.1, 148 aa), FE840_RS17320 (WP_246318803.1, 184 aa)
  1,4-dihydroxy-2-naphthoyl-CoA + H2O = 1,4-dihydroxy-2-naphthoate + CoA + H(+)
- Add, 6-amino-6-deoxyfutalosine deaminase (COG1816; EC 3.5.4.40): FE840_RS05675 (WP_138285796.1, 322 aa)
  6-amino-6-deoxyfutalosine + H2O + H(+) = futalosine + NH4(+)
- MtnN, Futalosine hydrolase (COG0775; EC 3.2.2.26): FE840_RS06065 (WP_138285731.1, 212 aa), FE840_RS10415 (WP_138288161.1, 500 aa)
  futalosine + H2O = dehypoxanthine futalosine + hypoxanthine
Not found in this genome: MenF (COG1169), MenD (COG1165), MenC (COG1441), MenB (COG0447), MenA (COG1575), MqnA (COG1427), MqnD (COG2107)
